Organism: Kerstersia gyiorum SWMUKG01, genome GCF_004551665.1 (Betaproteobacteria); 4 of 7 orthologous groups of one pathway present.

- Dcd, dCTP deaminase (COG0717; EC 3.5.4.13): EHF36_RS14610 (WP_068367106.1, 187 aa)
- Dut, dUTP pyrophosphatase (dUTPase) (COG0756; EC 3.6.1.23): EHF36_RS07600 (WP_068368042.1, 149 aa)
- ThyA, Thymidylate synthase (COG0207; EC 2.1.1.45): EHF36_RS14570 (WP_134838828.1, 264 aa)
- Tmk, Thymidylate kinase (COG0125; EC 2.7.4.9): EHF36_RS08715 (WP_068372224.1, 209 aa)
Not found in this genome: NrdD (COG1328), Dut2 (COG4508), ThyX (COG1351)

Pathway or system: Thymidylate biosynthesis.
